Nitrate reduction (assimilation) in Pseudomonas panipatensis

Class: Nitrogen metabolism. Proteins placed by automatic annotation (unreviewed entries).

Other members. Genes: SAMN05216272_103126 (A0A1G8FAL5)
